Organism: Homo sapiens

Components:
1. KCTD9 (BTB/POZ domain-containing protein KCTD9, UniProt Q7L273)
2. MSANTD4 (Myb/SANT-like DNA-binding domain-containing protein 4, UniProt Q8NCY6)
3. GOLGA6A (Golgin subfamily A member 6A, UniProt Q9NYA3)

hu.MAP: huMAP3_10330.1
Evidence: machine learning method evidence used in automatic assertion (ECO:0008004)

Complex: Predicted complex GOLGA6A-KCTD9-MSANTD4
Complex Portal accession: CPX-17273